GMP biosynthesis in Rouxiella aceris

Class: Purine metabolism. Proteins placed by automatic annotation (unreviewed entries).

Sub-pathway: GMP from XMP (L-Gln route)
Step 1 of 1: GMP synthase (glutamine-hydrolyzing) (EC 6.3.5.2). Genes: guaA (GW590_22050, A0A848MP13)
  XMP + L-glutamine + ATP + H2O = GMP + L-glutamate + AMP + diphosphate + 2 H(+) [RHEA:11680]
